Citrate cycle (TCA cycle) - Butyrivibrio hungatei
KEGG pathway bhu00020
Organism: Butyrivibrio hungatei (Prokaryotes > Bacteria > Clostridia > Butyrivibrio)
Derived from the reference map by orthology, which does not show that the pathway is active here.
Class: Metabolism > Carbohydrate metabolism

Citrate cycle, first carbon oxidation, oxaloacetate => 2-oxoglutarate (module M00010, complete in this genome)
1. Oxaloacetate + Acetyl-CoA <=> Citrate. Citrate + CoA <=> Acetyl-CoA + H2O + Oxaloacetate (R00351, EC 2.3.3.1, 2.3.3.3, 2.3.3.5). Catalysed by citrate synthase: bhn_I1635; citrate (Re)-synthase: bhn_I1070.
2. Citrate <=> Isocitrate. Citrate <=> cis-Aconitate + H2O (R01325, EC 4.2.1.3). Catalysed by aconitate hydratase: bhn_I2618. Then: Isocitrate <=> cis-Aconitate + H2O (R01900, EC 4.2.1.3). Catalysed by aconitate hydratase: bhn_I2618. Alternatively: Citrate <=> Isocitrate (R01324, EC 4.2.1.3). Catalysed by aconitate hydratase: bhn_I2618.
3. Isocitrate => 2-Oxoglutarate. Isocitrate + NADP+ <=> Oxalosuccinate + NADPH + H+ (R01899, EC 1.1.1.42). Catalysed by isocitrate dehydrogenase: bhn_I1072. Then: Oxalosuccinate <=> 2-Oxoglutarate + CO2 (R00268, EC 1.1.1.42). Catalysed by isocitrate dehydrogenase: bhn_I1072. Alternatively: Isocitrate + NADP+ <=> 2-Oxoglutarate + CO2 + NADPH + H+ (R00267, EC 1.1.1.42). Catalysed by isocitrate dehydrogenase: bhn_I1072.

Further reactions
Fumarate <=> (S)-Malate. (S)-Malate <=> Fumarate + H2O (R01082, EC 4.2.1.2). Catalysed by fumarate hydratase subunit alpha: bhn_I0071; fumarate hydratase subunit beta: bhn_I0072.
Pyruvate <=> Acetyl-CoA. 2 Reduced ferredoxin + Acetyl-CoA + CO2 + 2 H+ <=> 2 Oxidized ferredoxin + Pyruvate + CoA (R01196, EC 1.2.7.1). Catalysed by pyruvate-ferredoxin/flavodoxin oxidoreductase: bhn_I2528.
Oxaloacetate => Phosphoenolpyruvate. ATP + Oxaloacetate <=> ADP + Phosphoenolpyruvate + CO2 (R00341, EC 4.1.1.49). Catalysed by phosphoenolpyruvate carboxykinase (ATP): bhn_I0083.

Modules complete in this genome
Citrate cycle, first carbon oxidation, oxaloacetate => 2-oxoglutarate (M00010)
Pyruvate oxidation, pyruvate => acetyl-CoA (M00307)
